Inositol phosphate metabolism - Daphnia magna (water flea)
KEGG pathway dmk00562
Organism: Daphnia magna (water flea) (Eukaryotes > Animals > other Arthropods > Crustaceans)
Derived from the reference map by orthology, which does not show that the pathway is active here.
Class: Metabolism > Carbohydrate metabolism

## Inositol phosphate metabolism, PI=> PIP2 => Ins(1,4,5)P3 => Ins(1,3,4,5)P4 (module M00130, complete in this genome)
Step 1: 1-Phosphatidyl-D-myo-inositol => 1-Phosphatidyl-1D-myo-inositol 4-phosphate. ATP + 1-Phosphatidyl-D-myo-inositol <=> ADP + 1-Phosphatidyl-1D-myo-inositol 4-phosphate (R03361, EC 2.7.1.67). Catalysed by phosphatidylinositol 4-kinase A: Pi4KIIIalpha (116931815); phosphatidylinositol 4-kinase type 2: Pi4KIIalpha (116926240); phosphatidylinositol 4-kinase B: fwd (116929681).
Step 2: 1-Phosphatidyl-1D-myo-inositol 4-phosphate => 1-Phosphatidyl-D-myo-inositol 4,5-bisphosphate. ATP + 1-Phosphatidyl-1D-myo-inositol 4-phosphate <=> ADP + 1-Phosphatidyl-D-myo-inositol 4,5-bisphosphate (R03469, EC 2.7.1.68). Catalysed by 1-phosphatidylinositol-4-phosphate 5-kinase: 116925545, 116925856.
Step 3: 1-Phosphatidyl-D-myo-inositol 4,5-bisphosphate => D-myo-Inositol 1,4,5-trisphosphate. 1-Phosphatidyl-D-myo-inositol 4,5-bisphosphate + H2O <=> D-myo-Inositol 1,4,5-trisphosphate + 1,2-Diacyl-sn-glycerol (R03435, EC 3.1.4.11). Catalysed by phosphatidylinositol phospholipase C, gamma-1: 116922163, 116931053, 123475793; phosphatidylinositol phospholipase C, delta: 116924765, 116929010, 123473652; phosphatidylinositol phospholipase C, beta: norpA (116916066), Plc21C (116917158); phosphatidylinositol phospholipase C, epsilon: 116915328.
Step 4: D-myo-Inositol 1,4,5-trisphosphate => 1D-myo-Inositol 1,3,4,5-tetrakisphosphate. ATP + D-myo-Inositol 1,4,5-trisphosphate <=> ADP + 1D-myo-Inositol 1,3,4,5-tetrakisphosphate (R03433, EC 2.7.1.127). Catalysed by 1D-myo-inositol-triphosphate 3-kinase: IP3K2 (116917585), IP3K1 (116930517).

## Inositol phosphate metabolism, Ins(1,3,4)P3 => phytate (module M00132, complete in this genome)
Step 1: 1D-myo-Inositol 1,3,4-trisphosphate => 1D-myo-Inositol 1,3,4,6-tetrakisphosphate. ATP + 1D-myo-Inositol 1,3,4-trisphosphate <=> ADP + 1D-myo-Inositol 1,3,4,6-tetrakisphosphate (R03429, EC 2.7.1.159). Catalysed by inositol-1,3,4-trisphosphate 5/6-kinase / inositol-tetrakisphosphate 1-kinase: 116930195.
Step 2: 1D-myo-Inositol 1,3,4,6-tetrakisphosphate => 1D-myo-Inositol 1,3,4,5,6-pentakisphosphate. ATP + 1D-myo-Inositol 1,3,4,6-tetrakisphosphate <=> ADP + 1D-myo-Inositol 1,3,4,5,6-pentakisphosphate (R03478, EC 2.7.1.140). Catalysed by inositol-polyphosphate multikinase: 116936222.
Step 3: 1D-myo-Inositol 1,3,4,5,6-pentakisphosphate => Phytic acid. Phytic acid + ADP <=> 1D-myo-Inositol 1,3,4,5,6-pentakisphosphate + ATP (R05202, EC 2.7.1.158). Catalysed by inositol-pentakisphosphate 2-kinase: Ipk1 (116930959).

## Further reactions
- 1D-myo-Inositol 1,3,4,5-tetrakisphosphate => 1D-myo-Inositol 1,3,4-trisphosphate. 1D-myo-Inositol 1,3,4,5-tetrakisphosphate + H2O <=> 1D-myo-Inositol 1,3,4-trisphosphate + Orthophosphate (R03430, EC 3.1.3.56). Catalysed by inositol polyphosphate 5-phosphatase INPP5J/K: 116921448.
- 1D-myo-Inositol 3-phosphate => myo-Inositol. 1D-myo-Inositol 3-phosphate + H2O <=> myo-Inositol + Orthophosphate (R01187, EC 3.1.3.25). Catalysed by myo-inositol-1(or 4)-monophosphatase: 116916754.
- 1-Phosphatidyl-D-myo-inositol => Inositol 1-phosphate. 1-Phosphatidyl-D-myo-inositol + H2O <=> Inositol 1-phosphate + 1,2-Diacyl-sn-glycerol (R03332, EC 3.1.4.11). Catalysed by phosphatidylinositol phospholipase C, gamma-1: 116922163, 116931053, 123475793; phosphatidylinositol phospholipase C, delta: 116924765, 116929010, 123473652; phosphatidylinositol phospholipase C, beta: norpA, Plc21C; phosphatidylinositol phospholipase C, epsilon: 116915328.
- Inositol 1-phosphate => myo-Inositol. Inositol 1-phosphate + H2O <=> myo-Inositol + Orthophosphate (R01185, EC 3.1.3.25). Catalysed by myo-inositol-1(or 4)-monophosphatase: 116916754.
- 3-Oxopropanoate => Acetyl-CoA. 3-Oxopropanoate + CoA + NAD+ <=> Acetyl-CoA + CO2 + NADH + H+ (R00705, EC 1.2.1.18, 1.2.1.27). Catalysed by malonate-semialdehyde dehydrogenase (acetylating) / methylmalonate-semialdehyde dehydrogenase: 116915391.
- 3-Oxopropanoate => Acetyl-CoA. 3-Oxopropanoate + CoA + NADP+ <=> Acetyl-CoA + CO2 + NADPH + H+ (R00706, EC 1.2.1.18). Catalysed by malonate-semialdehyde dehydrogenase (acetylating) / methylmalonate-semialdehyde dehydrogenase: 116915391.
- Glycerone phosphate => D-Glyceraldehyde 3-phosphate. D-Glyceraldehyde 3-phosphate <=> Glycerone phosphate (R01015, EC 5.3.1.1). Catalysed by triosephosphate isomerase (TIM): Tpi (116915967).
- myo-Inositol => D-Glucuronate. myo-Inositol + Oxygen <=> D-Glucuronate + H2O (R01184, EC 1.13.99.1). Catalysed by inositol oxygenase: 116932399.
- myo-Inositol => 1-Phosphatidyl-D-myo-inositol. CDP-diacylglycerol + myo-Inositol <=> CMP + 1-Phosphatidyl-D-myo-inositol (R01802, EC 2.7.8.11). Catalysed by CDP-diacylglycerol--inositol 3-phosphatidyltransferase: Pis (116926217).
- 1-Phosphatidyl-D-myo-inositol => 1-Phosphatidyl-1D-myo-inositol 3-phosphate. ATP + 1-Phosphatidyl-D-myo-inositol <=> ADP + 1-Phosphatidyl-1D-myo-inositol 3-phosphate (R03362, EC 2.7.1.137, 2.7.1.154). Catalysed by phosphatidylinositol 3-kinase: Pi3K59F (116925546); phosphatidylinositol-4-phosphate 3-kinase: Pi3K68D (116925062).
- 1-Phosphatidyl-1D-myo-inositol 3-phosphate => 1-Phosphatidyl-D-myo-inositol. 1-Phosphatidyl-1D-myo-inositol 3-phosphate + H2O <=> 1-Phosphatidyl-D-myo-inositol + Orthophosphate (R03363, EC 3.1.3.67). Catalysed by phosphatidylinositol-3,4,5-trisphosphate 3-phosphatase and dual-specificity protein phosphatase PTEN: 116929116.
- Phosphatidylinositol-3,4,5-trisphosphate => 1-Phosphatidyl-D-myo-inositol 4,5-bisphosphate. Phosphatidylinositol-3,4,5-trisphosphate + H2O <=> 1-Phosphatidyl-D-myo-inositol 4,5-bisphosphate + Orthophosphate (R04513, EC 3.1.3.67). Catalysed by phosphatidylinositol-3,4,5-trisphosphate 3-phosphatase and dual-specificity protein phosphatase PTEN: 116929116.
- 1-Phosphatidyl-D-myo-inositol 4,5-bisphosphate => 1-Phosphatidyl-1D-myo-inositol 4-phosphate. 1-Phosphatidyl-D-myo-inositol 4,5-bisphosphate + H2O <=> 1-Phosphatidyl-1D-myo-inositol 4-phosphate + Orthophosphate (R04404, EC 3.1.3.36). Catalysed by inositol polyphosphate 5-phosphatase INPP5B/F: Ocrl (116932803); synaptojanin: 116925985, 116933689.
- 1-Phosphatidyl-1D-myo-inositol 4-phosphate => 1-Phosphatidyl-1D-myo-inositol 3,4-bisphosphate. ATP + 1-Phosphatidyl-1D-myo-inositol 4-phosphate <=> ADP + 1-Phosphatidyl-1D-myo-inositol 3,4-bisphosphate (R05795, EC 2.7.1.154). Catalysed by phosphatidylinositol-4-phosphate 3-kinase: Pi3K68D.
- 1-Phosphatidyl-1D-myo-inositol 3-phosphate => 1-Phosphatidyl-1D-myo-inositol 3,5-bisphosphate. ATP + 1-Phosphatidyl-1D-myo-inositol 3-phosphate <=> ADP + 1-Phosphatidyl-1D-myo-inositol 3,5-bisphosphate (R05802, EC 2.7.1.150). Catalysed by 1-phosphatidylinositol-3-phosphate 5-kinase: fab1 (116916316).
- 1-Phosphatidyl-1D-myo-inositol 3,5-bisphosphate => 1-Phosphatidyl-1D-myo-inositol 5-phosphate. 1-Phosphatidyl-1D-myo-inositol 3,5-bisphosphate + H2O <=> 1-Phosphatidyl-1D-myo-inositol 5-phosphate + Orthophosphate (R10928, EC 3.1.3.95). Catalysed by myotubularin-related protein 1/2: mtm (116930821); myotubularin-related protein 3/4: 116926686; myotubularin-related protein 6/7/8: Mtmr6 (116921196).
- 1-Phosphatidyl-1D-myo-inositol 5-phosphate => 1-Phosphatidyl-D-myo-inositol 4,5-bisphosphate. ATP + 1-Phosphatidyl-1D-myo-inositol 5-phosphate <=> ADP + 1-Phosphatidyl-D-myo-inositol 4,5-bisphosphate (R05803, EC 2.7.1.149). Catalysed by 1-phosphatidylinositol-5-phosphate 4-kinase: PIP4K (116935190).
- 1-Phosphatidyl-D-myo-inositol 4,5-bisphosphate => Phosphatidylinositol-3,4,5-trisphosphate. ATP + 1-Phosphatidyl-D-myo-inositol 4,5-bisphosphate <=> ADP + Phosphatidylinositol-3,4,5-trisphosphate (R04545, EC 2.7.1.153). Catalysed by phosphatidylinositol-4,5-bisphosphate 3-kinase catalytic subunit alpha/beta/delta: Pi3K92E (116918205), 116918206.
- Phosphatidylinositol-3,4,5-trisphosphate => 1-Phosphatidyl-1D-myo-inositol 3,4-bisphosphate. Phosphatidylinositol-3,4,5-trisphosphate + H2O <=> 1-Phosphatidyl-1D-myo-inositol 3,4-bisphosphate + Orthophosphate (R09827, EC 3.1.3.36). Catalysed by inositol polyphosphate 5-phosphatase INPP5B/F: Ocrl; synaptojanin: 116925985, 116933689.
- 1-Phosphatidyl-1D-myo-inositol 3,5-bisphosphate => 1-Phosphatidyl-1D-myo-inositol 3-phosphate. 1-Phosphatidyl-1D-myo-inositol 3,5-bisphosphate + H2O <=> 1-Phosphatidyl-1D-myo-inositol 3-phosphate + Orthophosphate (R12124, EC 3.1.3.-). Catalysed by phosphatidylinositol 3,5-bisphosphate 5-phosphatase: FIG4 (116925547).
- 1-Phosphatidyl-1D-myo-inositol 4-phosphate => 1-Phosphatidyl-D-myo-inositol. 1-Phosphatidyl-1D-myo-inositol 4-phosphate + H2O <=> 1-Phosphatidyl-D-myo-inositol + Orthophosphate (R11680, EC 3.1.3.-). Catalysed by phosphatidylinositol 4-phosphatase: Sac1 (116921210); phosphatidylinositol 4-phosphatase: sp3 (116917960).
- D-myo-Inositol 1,4,5-trisphosphate => 1D-myo-Inositol 1,4-bisphosphate. D-myo-Inositol 1,4,5-trisphosphate + H2O <=> 1D-myo-Inositol 1,4-bisphosphate + Orthophosphate (R03394, EC 3.1.3.56). Catalysed by inositol polyphosphate 5-phosphatase INPP5J/K: 116921448.
- myo-Inositol 4-phosphate => myo-Inositol. myo-Inositol 4-phosphate + H2O <=> myo-Inositol + Orthophosphate (R01186, EC 3.1.3.25). Catalysed by myo-inositol-1(or 4)-monophosphatase: 116916754.
- D-myo-Inositol 1,4,5-trisphosphate => 1D-myo-Inositol 1,4,5,6-tetrakisphosphate. ATP + D-myo-Inositol 1,4,5-trisphosphate <=> ADP + 1D-myo-Inositol 1,4,5,6-tetrakisphosphate (R05800, EC 2.7.1.151). Catalysed by inositol-polyphosphate multikinase: 116936222.
- 1D-myo-Inositol 1,4,5,6-tetrakisphosphate => 1D-myo-Inositol 1,3,4,5,6-pentakisphosphate. ATP + 1D-myo-Inositol 1,4,5,6-tetrakisphosphate <=> ADP + 1D-myo-Inositol 1,3,4,5,6-pentakisphosphate (R05801, EC 2.7.1.151). Catalysed by inositol-polyphosphate multikinase: 116936222.
- 1D-myo-Inositol 1,3,4,5-tetrakisphosphate => D-myo-Inositol 1,4,5-trisphosphate. 1D-myo-Inositol 1,3,4,5-tetrakisphosphate + H2O <=> D-myo-Inositol 1,4,5-trisphosphate + Orthophosphate (R03434, EC 3.1.3.62). Catalysed by multiple inositol-polyphosphate phosphatase / 2,3-bisphosphoglycerate 3-phosphatase: 116923826, 116927303, 116932007, 116932008.
- 1D-myo-Inositol 1,3,4-trisphosphate => 1D-myo-Inositol 1,3,4,5-tetrakisphosphate. ATP + 1D-myo-Inositol 1,3,4-trisphosphate <=> ADP + 1D-myo-Inositol 1,3,4,5-tetrakisphosphate (R03428, EC 2.7.1.159). Catalysed by inositol-1,3,4-trisphosphate 5/6-kinase / inositol-tetrakisphosphate 1-kinase: 116930195.
- Phytic acid => 1-Diphosinositol pentakisphosphate. ATP + Phytic acid <=> ADP + 1-Diphosinositol pentakisphosphate (R05799, EC 2.7.4.24). Catalysed by inositol-hexakisphosphate/diphosphoinositol-pentakisphosphate 1-kinase: l(1)G0196 (116927963).
- 1-Diphosinositol pentakisphosphate => 1D-myo-Inositol 1,5-bis(diphosphate) 2,3,4,6-tetrakisphosphate. ATP + 1-Diphosinositol pentakisphosphate <=> ADP + 1D-myo-Inositol 1,5-bis(diphosphate) 2,3,4,6-tetrakisphosphate (R10548, EC 2.7.4.21). Catalysed by inositol-hexakisphosphate 5-kinase: 116919000, 116932567, 116932570, 116932574.
- Phytic acid => 5-PP-InsP5. ATP + Phytic acid <=> ADP + 5-PP-InsP5 (R09087, EC 2.7.4.21). Catalysed by inositol-hexakisphosphate 5-kinase: 116919000, 116932567, 116932570, 116932574.
- 5-PP-InsP5 => 1D-myo-Inositol 1,5-bis(diphosphate) 2,3,4,6-tetrakisphosphate. ATP + 5-PP-InsP5 <=> ADP + 1D-myo-Inositol 1,5-bis(diphosphate) 2,3,4,6-tetrakisphosphate (R08964, EC 2.7.4.24). Catalysed by inositol-hexakisphosphate/diphosphoinositol-pentakisphosphate 1-kinase: l(1)G0196.
- 1D-myo-Inositol 3,4,5,6-tetrakisphosphate <=> 1D-myo-Inositol 1,3,4,5,6-pentakisphosphate. ATP + 1D-myo-Inositol 3,4,5,6-tetrakisphosphate <=> ADP + 1D-myo-Inositol 1,3,4,5,6-pentakisphosphate (R03479, EC 2.7.1.134). Catalysed by inositol-1,3,4-trisphosphate 5/6-kinase / inositol-tetrakisphosphate 1-kinase: 116930195.
- D-Glucose 6-phosphate <=> 1D-myo-Inositol 3-phosphate (R07324, EC 5.5.1.4). Catalysed by myo-inositol-1-phosphate synthase: Inos (116916686).

## Modules complete in this genome
- Inositol phosphate metabolism, PI=> PIP2 => Ins(1,4,5)P3 => Ins(1,3,4,5)P4 (M00130)
- Inositol phosphate metabolism, Ins(1,3,4)P3 => phytate (M00132)
